Organism: Marchantia polymorpha
Source: MapMan bin assignment (PLAZA 5.0)

Genes assigned to this bin (2):
- Mapoly0058s0044
- Mapoly0003s0271

MapMan bin: External stimuli response > salinity > gibberellin-abscisic acid signalling pathways crosstalk > transcription factor (DELLA)
Identifier: 26.6.2.1
Parent bin: External stimuli response > salinity > gibberellin-abscisic acid signalling pathways crosstalk
